# Mismatch repair - Streptomyces huangiella
KEGG pathway shug03430
Organism: Streptomyces huangiella (Prokaryotes > Bacteria > Actinomycetota > Streptomyces)
The steps and any description are KEGG's general ones. This genome's genes are matched to them by orthology.
Only part of this genome's gene assignments is listed here.
Class: Genetic Information Processing > Replication and repair

DNA mismatch repair (MMR) is a highly conserved biological pathway that plays a key role in maintaining genomic stability. MMR corrects DNA mismatches generated during DNA replication, thereby preventing mutations from becoming permanent in dividing cells. MMR also suppresses homologous recombination and was recently shown to play a role in DNA damage signaling. Defects in MMR are associated with genome-wide instability, predisposition to certain types of cancer including HNPCC, resistance to certain chemotherapeutic agents, and abnormalities in meiosis and sterility in mammalian systems. The Escherichia coli MMR pathway has been extensively studied and is well characterized. In E. coli, the mismatch-activated MutS-MutL-ATP complex licenses MutH to incise the nearest unmethylated GATC sequence. UvrD and an exonuclease generate a gap. This gap is filled by pol III and DNA ligase. The GATC sites are then methylated by Dam. Several human MMR proteins have been identified based on their homology to E. coli MMR proteins. These include human homologs of MutS and MutL. Although E. coli MutS and MutL proteins are homodimers, human MutS and MutL homologs are heterodimers. The role of hemimethylated dGATC sites as a signal for strand discrimination is not conserved from E. coli to human. Human MMR is presumed to be nick-directed in vivo, and is thought to discriminate daughter and template strands using a strand-specific nick.

Genes
- ligA (ABVG11_11840): DNA ligase (NAD+) [K01972; EC 6.5.1.2]
- dnaE (ABVG11_27895): DNA polymerase III subunit alpha [K02337; EC 2.7.7.7]
- dnaN (ABVG11_18725): DNA polymerase III subunit beta [K02338; EC 2.7.7.7]
- ABVG11_30345: TerD family protein [K02342; EC 2.7.7.7]
- xseA (ABVG11_13990): exodeoxyribonuclease VII large subunit [K03601; EC 3.1.11.6]
